Organism: Sulfitobacter indolifex DSM 14862, genome GCF_022788655.1 (Alphaproteobacteria); 12 of 12 orthologous groups of one pathway present.

- ArgA, N-acetylglutamate synthase (COG1246; EC 2.3.1.1): DSM14862_RS15385 (WP_007118200.1, 197 aa)
- ArgJ, Glutamate N-acetyltransferase (ornithine transacetylase) (COG1364; EC 2.3.1.1;EC 2.3.1.35): DSM14862_RS00150 (WP_007118361.1, 408 aa)
- ArgB, N-acetylglutamate kinase (COG0548; EC 2.7.2.8): DSM14862_RS02725 (WP_208855088.1, 287 aa)
- ArgC, N-acetyl-gamma-glutamylphosphate reductase (COG0002; EC 1.2.1.38): DSM14862_RS08650 (WP_007119873.1, 342 aa)
- ArgD, Acetylornithine aminotransferase (COG0160; EC 2.6.1.11): DSM14862_RS00695 (WP_007118473.1, 466 aa), DSM14862_RS12895 (WP_007117698.1, 443 aa), DSM14862_RS15945 (WP_007118312.1, 430 aa)
- ArgD, Acetylornithine aminotransferase (COG4992; EC 2.6.1.11;EC 2.6.1.17): DSM14862_RS11380 (WP_007120555.1, 391 aa)
- ArgE, Acetylornithine deacetylase (COG0624; EC 3.5.1.16): DSM14862_RS00760 (WP_040700770.1, 426 aa), DSM14862_RS02275 (WP_007118790.1, 397 aa), DSM14862_RS05660 (WP_007119466.1, 387 aa), DSM14862_RS06130 (WP_007120327.1, 456 aa), DSM14862_RS12885 (WP_007117696.1, 429 aa), DSM14862_RS14155 (WP_007117957.1, 416 aa), DSM14862_RS15745 (WP_007118272.1, 381 aa), DSM14862_RS19135 (WP_007121449.1, 464 aa), DSM14862_RS19615 (WP_243254610.1, 383 aa)
- CarA, Carbamoylphosphate synthase small subunit (COG0505; EC 6.3.5.5): DSM14862_RS05335 (WP_040700990.1, 386 aa)
- CarB, Carbamoylphosphate synthase large subunit (COG0458; EC 6.3.5.5): DSM14862_RS03545 (WP_007119043.1, 1119 aa)
- ArgF, Ornithine carbamoyltransferase (COG0078; EC 2.1.3.3): DSM14862_RS11375 (WP_007120554.1, 301 aa)
- ArgG, Argininosuccinate synthase (COG0137; EC 6.3.4.5): DSM14862_RS00300 (WP_007118392.1, 408 aa)
- ArgH, Argininosuccinate lyase (COG0165; EC 4.3.2.1): DSM14862_RS12395 (WP_007117594.1, 463 aa)

Pathway or system: Arginine biosynthesis.
